Coenzyme A biosynthesis in Orenia marismortui

Class: Cofactor biosynthesis. Proteins placed by automatic annotation (unreviewed entries).

Sub-pathway: CoA from (R)-pantothenate
Step 1 of 5: pantothenate kinase (EC 2.7.1.33). Genes: coaX (C7959_1468, A0A4R8GL97)
  (R)-pantothenate + ATP = (R)-4'-phosphopantothenate + ADP + H(+) [RHEA:16373]
Step 3 of 5: phosphopantothenoylcysteine decarboxylase (EC 4.1.1.36); phosphopantothenate--cysteine ligase (CTP) (EC 6.3.2.5). Genes: coaBC (C7959_1378, A0A4R8GVM8)
  N-[(R)-4-phosphopantothenoyl]-L-cysteine + H(+) = (R)-4'-phosphopantetheine + CO2 [RHEA:16793]
  (R)-4'-phosphopantothenate + L-cysteine + CTP = N-[(R)-4-phosphopantothenoyl]-L-cysteine + CMP + diphosphate + H(+) [RHEA:19397]
Step 4 of 5: pantetheine-phosphate adenylyltransferase (EC 2.7.7.3). Genes: coaD (C7959_108109, A0A4R8GZK1)
  (R)-4'-phosphopantetheine + ATP + H(+) = 3'-dephospho-CoA + diphosphate [RHEA:19801]
Step 5 of 5: dephospho-CoA kinase (EC 2.7.1.24). Genes: coaE (C7959_102174, A0A4R8HFY6)
  3'-dephospho-CoA + ATP = ADP + CoA + H(+) [RHEA:18245]
